# secondary metabolism > isoprenoids > carotenoids > beta carotene

Organism: Eucalyptus grandis
Source: MapMan bin assignment (MapMan 3, Phytozome 201)

Genes assigned to this bin (1):
- alpha carotene

Identifier: 16.1.4.1005
Parent bin: secondary metabolism > isoprenoids > carotenoids
